Carbohydrates and related molecules in Mycobacterium simiae MO323
Subsystem of EMBL GEMs Mycobacterium simiae MO323, a genome-scale metabolic model of Mycobacterium simiae MO323. It holds 7 reactions and 3 genes.
The model file names no subsystems; reactions are grouped by the subsystem or pathway that their identifiers have in BiGG, VMH, KEGG or MetaCyc, so a group may be only a fragment of its pathway.

1. Aldehyde dehydrogenase  propanal  NAD
   H2O + NAD+ + Propanal → 2 H+ + NADH + Propionate (n-C3:0)  (cytosol)
   Genes: WP_061555779.1

2. Aldehyde dehydrogenase  aminoacetaldehyde  NAD
   H2O + NAD+ + Aminoacetaldehyde → Glycine + H+ + NADH  (cytosol)
   Genes: WP_061555779.1

3. Aldehyde dehydrogenase  hexanal  NAD, EC 1.2.1.3, 1.2.1.36, 1.2.1.48
   H2O + NAD+ + Hexanal → 2 H+ + Hexanoate (n-C6:0) + NADH  (cytosol)
   Genes: WP_061555779.1

4. Glyoxalate carboligase, EC 4.1.1.47
   2 Glyoxylate + H+ → CO2 + 2 Hydroxy 3 oxopropanoate  (cytosol)
   Genes: WP_061558621.1

5. 2 hydroxy 3 oxopropionate reductase  NAD, EC 1.1.1, 1.1.1.60
   (R)-Glycerate + NAD+ ⇌ H+ + NADH + 2 Hydroxy 3 oxopropanoate  (cytosol)
   Genes: WP_082811369.1

6. Inositol catabolic reactions  lumped
   ATP + 2-Inosose → ADP + Dihydroxyacetone phosphate + 2 H+ + Malonate semialdehyde  (cytosol)

7. B phosphoglucomutase, EC 5.4.2.6
   Beta D glucose 6 phosphate ⇌ Beta D Glucose 1 phosphate  (cytosol)

Genes: WP_061555779.1, WP_061558621.1, WP_082811369.1